# Tyrosine metabolism - Nesoenas mayeri (pink pigeon)
KEGG pathway nmay00350
Organism: Nesoenas mayeri (pink pigeon)
Derived from the reference map by orthology, which does not show that the pathway is active here.
Only part of this genome's gene assignments is listed here.
Class: Metabolism > Amino acid metabolism

## Thyroid hormone biosynthesis, tyrosine => triiodothyronine/thyroxine (module M00043, complete in this genome)
1. L-Tyrosine => 3-Iodo-L-tyrosine. Hydroiodic acid + 3-Iodo-L-tyrosine <=> Iodine + L-Tyrosine (R03539, EC 1.11.1.8). Catalysed by thyroid peroxidase: TPO (308039579).
2. 3-Iodo-L-tyrosine => 3,5-Diiodo-L-tyrosine. Hydroiodic acid + 3,5-Diiodo-L-tyrosine <=> 3-Iodo-L-tyrosine + Iodine (R03973, EC 1.11.1.8). Catalysed by thyroid peroxidase: TPO.
3. 3,5-Diiodo-L-tyrosine => Triiodothyronine. 3-Iodo-L-tyrosine + 3,5-Diiodo-L-tyrosine + Hydrogen peroxide <=> Triiodothyronine + Dehydroalanine + 2 H2O (R03953, EC 1.11.1.8). Catalysed by thyroid peroxidase: TPO.
4. From the product of step 2: 3,5-Diiodo-L-tyrosine => Thyroxine. 2 3,5-Diiodo-L-tyrosine + Hydrogen peroxide <=> Thyroxine + Dehydroalanine + 2 H2O (R03208, EC 1.11.1.8). Catalysed by thyroid peroxidase: TPO.

## Tyrosine degradation, tyrosine => homogentisate (module M00044, partly present)
1. L-Tyrosine <=> 3-(4-Hydroxyphenyl)pyruvate. L-Tyrosine + 2-Oxoglutarate <=> 3-(4-Hydroxyphenyl)pyruvate + L-Glutamate (R00734, EC 2.6.1.1, 2.6.1.5). Catalysed by tyrosine aminotransferase: TAT (308044980); aspartate aminotransferase, mitochondrial: GOT2 (308045176).
2. 3-(4-Hydroxyphenyl)pyruvate => Homogentisate. Reaction R02521.
3. Homogentisate => 4-Maleylacetoacetate. Reaction R02519.
4. 4-Maleylacetoacetate <=> 4-Fumarylacetoacetate (R03181, EC 5.2.1.2). Catalysed by maleylacetoacetate isomerase: GSTZ1 (308041312).
5. 4-Fumarylacetoacetate => Acetoacetate + Fumarate. Acetoacetate + Fumarate <=> 4-Fumarylacetoacetate + H2O (R01364, EC 3.7.1.2). Catalysed by fumarylacetoacetase: FAH (308044637).

## Further reactions
  L-Noradrenaline => L-Adrenaline. S-Adenosyl-L-methionine + L-Noradrenaline <=> S-Adenosyl-L-homocysteine + L-Adrenaline (R02533, EC 2.1.1.28). Catalysed by phenylethanolamine N-methyltransferase: PNMT (308049928).
  3,4-Dihydroxyphenylacetate => Homovanillate. S-Adenosyl-L-methionine + 3,4-Dihydroxyphenylacetate <=> S-Adenosyl-L-homocysteine + Homovanillate (R03304, EC 2.1.1.6). Catalysed by catechol O-methyltransferase: COMT (308047255), LOC308053011 (308053011).
  L-Dopachrome <=> 5,6-Dihydroxyindole-2-carboxylate (R03673, EC 5.3.3.12). Catalysed by dopachrome tautomerase: DCT (308051739).
  5,6-Dihydroxyindole-2-carboxylate => 5,6-Indolequinone-2-carboxylic acid. 2 5,6-Dihydroxyindole-2-carboxylate + Oxygen <=> 2 5,6-Indolequinone-2-carboxylic acid + 2 H2O (R08965, EC 1.14.18.-). Catalysed by tyrosinase-related protein 1: TYRP1 (308051774).
  3-Fumarylpyruvate => Pyruvate + Fumarate. 3-Fumarylpyruvate + H2O <=> Fumarate + Pyruvate (R01085, EC 3.7.1.5). Catalysed by acylpyruvate hydrolase: FAHD1 (308046078).
  Gentisate aldehyde => 2,5-Dihydroxybenzoate. 2,5-Dihydroxybenzoate + Hydrogen peroxide <=> Gentisate aldehyde + Oxygen + H2O (R02657, EC 1.2.3.1). Catalysed by aldehyde oxidase: AOX1 (308042119).
  3-(4-Hydroxyphenyl)pyruvate <=> 2-Hydroxy-3-(4-hydroxyphenyl)propenoate (R03342, EC 5.3.2.1). Catalysed by phenylpyruvate tautomerase: MIF (308047192).
  Dopamine => 3-Methoxytyramine. S-Adenosyl-L-methionine + Dopamine <=> S-Adenosyl-L-homocysteine + 3-Methoxytyramine (R04301, EC 2.1.1.6). Catalysed by catechol O-methyltransferase: COMT, LOC308053011.
  3,4-Dihydroxymandelate <=> 3-Methoxy-4-hydroxymandelate. S-Adenosyl-L-methionine + 3,4-Dihydroxymandelate <=> S-Adenosyl-L-homocysteine + 3-Methoxy-4-hydroxymandelate (R04887, EC 2.1.1.6). Catalysed by catechol O-methyltransferase: COMT, LOC308053011.
  L-Noradrenaline => L-Normetanephrine. S-Adenosyl-L-methionine + L-Noradrenaline <=> S-Adenosyl-L-homocysteine + L-Normetanephrine (R02534, EC 2.1.1.6). Catalysed by catechol O-methyltransferase: COMT, LOC308053011.
  L-Adrenaline => L-Metanephrine. S-Adenosyl-L-methionine + L-Adrenaline <=> S-Adenosyl-L-homocysteine + L-Metanephrine (R02920, EC 2.1.1.6). Catalysed by catechol O-methyltransferase: COMT, LOC308053011.
  3,4-Dihydroxyphenylethyleneglycol => 3-Methoxy-4-hydroxyphenylethyleneglycol. S-Adenosyl-L-methionine + 3,4-Dihydroxyphenylethyleneglycol <=> S-Adenosyl-L-homocysteine + 3-Methoxy-4-hydroxyphenylethyleneglycol (R04881, EC 2.1.1.6). Catalysed by catechol O-methyltransferase: COMT, LOC308053011.

## Modules complete in this genome
  Thyroid hormone biosynthesis, tyrosine => triiodothyronine/thyroxine (M00043)
  Catecholamine biosynthesis, tyrosine => dopamine => noradrenaline => adrenaline (M00042)
